MapMan bin: Cellular respiration > glycolysis > methylglyoxal degradation > lactoyl-glutathione lyase (GLX1)
Species: Oryza sativa Kitaake
Database: MapMan bin assignment (PLAZA 5.0)
Identifier: 2.1.2.1
Parent bin: Cellular respiration > glycolysis > methylglyoxal degradation

Genes assigned to this bin (4):
OsKitaake02g124400 OsKitaake05g081100 OsKitaake05g101900 OsKitaake08g059100
